Glutathione biosynthesis in Fusarium graminearum PH-1

Class: Sulfur metabolism. Proteins placed by automatic annotation (unreviewed entries).

Sub-pathway: glutathione from L-cysteine and L-glutamate
Step 1 of 2: glutamate--cysteine ligase (EC 6.3.2.2). Genes: FGRAMPH1_01T07003 (I1RZY1)
  L-cysteine + L-glutamate + ATP = gamma-L-glutamyl-L-cysteine + ADP + phosphate + H(+) [RHEA:13285]
Step 2 of 2: glutathione synthase (EC 6.3.2.3). Genes: FGRAMPH1_01T24383 (I1RSY1)
  gamma-L-glutamyl-L-cysteine + glycine + ATP = glutathione + ADP + phosphate + H(+) [RHEA:13557]

Not placed at a step:
Other members. Genes: FGRAMPH1_01T07131 (I1S024)
